Organism: Colletotrichum shisoi. Proteins placed by automatic annotation (unreviewed entries).

Sub-pathway: phosphatidylethanolamine from CDP-diacylglycerol
Step 1 of 2: CDP-diacylglycerol--serine O-phosphatidyltransferase (EC 2.7.8.8). Genes: Pps1 (CSHISOI_02661, A0A5Q4C0F9)
  a CDP-1,2-diacyl-sn-glycerol + L-serine = a 1,2-diacyl-sn-glycero-3-phospho-L-serine + CMP + H(+) [RHEA:16913]
Step 2 of 2: phosphatidylserine decarboxylase (EC 4.1.1.65). Genes: PSD1 (CSHISOI_06460, A0A5Q4BQT1), Psd3-2 (CSHISOI_00448, A0A5Q4CA24)
  a 1,2-diacyl-sn-glycero-3-phospho-L-serine + H(+) = a 1,2-diacyl-sn-glycero-3-phosphoethanolamine + CO2 [RHEA:20828]

Not placed at a step:
Other members. Genes: PCYT2 (CSHISOI_03283, A0A5Q4C067)

Pathway: phosphatidylethanolamine biosynthesis (phospholipid metabolism) in Colletotrichum shisoi.
